Citric Acid Cycle in Gordonia sihwensis NBRC 108236
Subsystem of EMBL GEMs Gordonia sihwensis NBRC 108236, a genome-scale metabolic model of Gordonia sihwensis NBRC 108236. It holds 14 reactions and 22 genes.
The model file names no subsystems; reactions are grouped by the subsystem or pathway that their identifiers have in BiGG, VMH, KEGG or MetaCyc, so a group may be only a fragment of its pathway.

1. Oxoglutarate dehydrogenase (dihydrolipoamide S-succinyltransferase), EC 2.3.1.61
   CoA + S Succinyldihydrolipoamide → Succinyl-CoA + Dihydrolipoamide  (cytosol)
   Genes: WP_006895272.1

2. Succinyl-CoA synthetase (ADP-forming), EC 6.2.1.5
   ATP + CoA + Succinate ⇌ ADP + Phosphate + Succinyl-CoA  (cytosol)
   Genes: WP_006894653.1 and WP_006894654.1

3. Fumarate reductase, EC 1.3.99.1
   2-Demethylmenaquinol 8 + Fumarate → 2-Demethylmenaquinone 8 + Succinate  (cytosol)
   Genes: WP_006897240.1 and WP_006897241.1 and WP_006897242.1 and WP_006897243.1

4. Fumarase, EC 4.2.1.2
   Fumarate + H2O ⇌ L-Malate  (cytosol)
   Genes: WP_006897537.1 or WP_006897538.1

5. Malate dehydrogenase, EC 1.1.1.37
   L-Malate + NAD+ ⇌ H+ + NADH + Oxaloacetate  (cytosol)
   Genes: WP_006897198.1

6. Citrate synthase, EC 2.3.3.3
   Acetyl-CoA + H2O + Oxaloacetate → Citrate + CoA + H+  (cytosol)
   Genes: WP_006894603.1 or WP_006896492.1 or WP_006897219.1 or WP_006897220.1

7. Aconitase, EC 4.2.1.3
   Citrate ⇌ Isocitrate  (cytosol)
   Genes: WP_006894881.1

8. Isocitrate dehydrogenase (NADP), EC 1.1.1.42
   Isocitrate + NADP+ ⇌ 2-Oxoglutarate + CO2 + NADPH  (cytosol)
   Genes: WP_006896588.1 or WP_006897232.1

9. 2 oxoglutarate decarboxylase, EC 4.1.1.71
   2-Oxoglutarate + H+ → CO2 + Succinic semialdehyde  (cytosol)
   Genes: WP_006896433.1

10. Citrate lyase, EC 4.1.3.6
   Citrate → Acetate + Oxaloacetate  (cytosol)
   Genes: WP_039866717.1

11. Malate dehydrogenase (ubiquinone 8 as acceptor)
   L-Malate + Ubiquinone-8 → Oxaloacetate + Ubiquinol-8  (cytosol)
   Genes: WP_006897037.1 or WP_039868029.1

12. Malate dehydrogenase (menaquinone 8 as acceptor)
   L-Malate + Menaquinone 8 → Menaquinol 8 + Oxaloacetate  (cytosol)
   Genes: WP_006897037.1 or WP_039868029.1

13. Fumarate reductase
   Fumarate + Menaquinol 8 → Menaquinone 8 + Succinate  (cytosol)
   Genes: WP_006897240.1 and WP_006897241.1 and WP_006897242.1 and WP_006897243.1

14. Succinate dehydrogenase, EC 1.3.5.1
   FADH2 + Fumarate → FAD + Succinate  (cytosol)
   Genes: WP_006894179.1 or (WP_006897240.1 and WP_006897241.1 and WP_006897242.1 and WP_006897243.1)

Genes: WP_006894881.1, WP_006895272.1, WP_039866717.1, WP_006894603.1, WP_006896492.1, WP_006897219.1, WP_006897220.1, WP_006897240.1, WP_006897241.1, WP_006897242.1, WP_006897243.1, WP_006897537.1, WP_006897538.1, WP_006896588.1, WP_006897232.1, WP_006897198.1, WP_006897037.1, WP_039868029.1, WP_006896433.1, WP_006894179.1, WP_006894653.1, WP_006894654.1